Heparan sulfate biosynthesis in Clarias magur

Class: Glycan metabolism. Proteins placed by automatic annotation (unreviewed entries).

Member: [heparan sulfate]-glucosamine N-sulfotransferase (EC 2.8.2.8). Genes: ndst1b (DAT39_013866, A0A8J4UJP4)
  alpha-D-glucosaminyl-[heparan sulfate](n) + 3'-phosphoadenylyl sulfate = N-sulfo-alpha-D-glucosaminyl-[heparan sulfate](n) + adenosine 3',5'-bisphosphate + 2 H(+) [RHEA:21980]
Member: protein xylosyltransferase (EC 2.4.2.26). Genes: xylt1 (DAT39_018825, A0A8J4UAG2), xylt2 (DAT39_002106, A0A8J4XAI0)
  L-seryl-[protein] + UDP-alpha-D-xylose = 3-O-(beta-D-xylosyl)-L-seryl-[protein] + UDP + H(+) [RHEA:50192]
Other members. Genes: ndst2b (DAT39_003865, A0A8J4X6R2), ndst2 (DAT39_014554, A0A8J4XCL1)
